# Ascorbate and aldarate metabolism - Alloalcanivorax dieselolei
KEGG pathway adi00053
Organism: Alloalcanivorax dieselolei (Prokaryotes > Bacteria > other Gammaproteobacteria > Alloalcanivorax)
Projected from a reference pathway through KEGG orthologs, so not all of it need apply to this organism.
Class: Metabolism > Carbohydrate metabolism

Reactions
* UDP-glucose => UDP-glucuronate. UDP-glucose + H2O + 2 NAD+ <=> UDP-glucuronate + 2 NADH + 2 H+ (R00286, EC 1.1.1.22). Catalysed by UDPglucose 6-dehydrogenase: ugd2 (B5T_01747), B5T_01750.
* D-Glucuronate <=> L-Gulonate. L-Gulonate + NADP+ <=> D-Glucuronate + NADPH + H+ (R01481, EC 1.1.1.2). Catalysed by alcohol dehydrogenase (NADP+): akr1a1 (B5T_00396).
* L-Gulonate <=> L-Gulono-1,4-lactone. L-Gulono-1,4-lactone + H2O <=> L-Gulonate (R02933, EC 3.1.1.17). Catalysed by gluconolactonase: B5T_01627.
* D-Glucuronolactone <=> D-Glucarate. D-Glucuronolactone + NAD+ + 2 H2O <=> D-Glucarate + NADH + H+ (R02957, EC 1.2.1.3). Catalysed by aldehyde dehydrogenase (NAD+): aldh1 (B5T_01630).
* 2,5-Dioxopentanoate <=> 2-Oxoglutarate. 2,5-Dioxopentanoate + NADP+ + H2O <=> 2-Oxoglutarate + NADPH + H+ (R00264, EC 1.2.1.3). Catalysed by aldehyde dehydrogenase (NAD+): aldh1.
* D-Galactaro-1,4-lactone <=> 5-Dehydro-4-deoxy-D-glucarate (R10847, EC 5.5.1.27). Catalysed by D-galactarolactone cycloisomerase: B5T_03504.

Compounds on the reference map, across all species
Pyruvate; 2-Oxoglutarate; UDP-glucose; Ascorbate; GDP-mannose; myo-Inositol; UDP-glucuronate; D-Glucuronate; D-Arabinose; D-Xylulose 5-phosphate; L-Arabinose; D-Galacturonate; 2,5-Dioxopentanoate; L-Arabinonate; D-Tagaturonate; UDP-D-galacturonate; 3-Dehydro-L-gulonate; D-Arabinono-1,4-lactone; 5-Dehydro-4-deoxy-D-glucarate; 2-Dehydro-3-deoxy-L-arabinonate; L-Gulonate; D-Glucarate; D-Arabinonate; D-Galactarate; L-Gulono-1,4-lactone; Monodehydroascorbate; L-Ribulose 5-phosphate; L-Arabinono-1,4-lactone; L-Galactono-1,4-lactone; 2-Hydroxy-3-oxopropanoate; Threonate; L-Galactose; GDP-L-galactose; D-Glucuronolactone; beta-D-Glucuronoside; 3-Dehydro-L-threonate; L-xylo-Hexulonolactone; L-Xylulose 5-phosphate; 2-Dehydro-3-deoxy-D-xylonate; 2-Dehydro-3-deoxy-D-glucarate; 1-Phospho-alpha-D-galacturonate; (4R,5S)-4,5,6-Trihydroxy-2,3-dioxohexanoate; D-Glucuronate 1-phosphate; L-Xylonate; L-Lyxonate; Dehydroascorbate; Dehydro-D-arabinono-1,4-lactone; 3-Dehydro-L-gulonate 6-phosphate; L-Gulose; L-Gulose 1-phosphate; GDP-L-gulose; beta-L-Galactose 1-phosphate; L-Galactonate; L-Ascorbate 6-phosphate; D-Galactaro-1,5-lactone; D-Galactaro-1,4-lactone; L-Galactono-1,5-lactone

Related pathways
* Citrate cycle (TCA cycle); Pentose and glucuronate interconversions; Fructose and mannose metabolism; Amino sugar and nucleotide sugar metabolism; Glyoxylate and dicarboxylate metabolism
